A KEGG organism pathway
Organism: Pandoraea norimbergensis (Prokaryotes > Bacteria > Betaproteobacteria > Pandoraea)
The steps and any description are KEGG's general ones. This genome's genes are matched to them by orthology.

[Reactions]
- Anthranilate => Anthraniloyl-CoA. ATP + Anthranilate + CoA <=> AMP + Diphosphate + Anthraniloyl-CoA (R00982, EC 6.2.1.32). Catalysed by 2-aminobenzoate-CoA ligase: AT302_15610.
- Anthraniloyl-CoA => 2-Amino-5-oxocyclohex-1-enecarbonyl-CoA. Anthraniloyl-CoA + Oxygen + 2 NADH + 2 H+ <=> 2-Amino-5-oxocyclohex-1-enecarbonyl-CoA + H2O + 2 NAD+ (R03998, EC 1.14.13.40). Catalysed by anthraniloyl-CoA monooxygenase: AT302_15590.
- Anthraniloyl-CoA => 2-Amino-5-oxocyclohex-1-enecarbonyl-CoA. Anthraniloyl-CoA + Oxygen + 2 NADPH + 2 H+ <=> 2-Amino-5-oxocyclohex-1-enecarbonyl-CoA + H2O + 2 NADP+ (R03999, EC 1.14.13.40). Catalysed by anthraniloyl-CoA monooxygenase: AT302_15590.
- Benzoyl phosphate => Benzoate. Benzoyl phosphate + H2O <=> Benzoate + Orthophosphate (R01421, EC 3.6.1.7). Catalysed by acylphosphatase: AT302_18480, AT302_05675.
- Benzoate => Benzoyl-CoA. ATP + Benzoate + CoA <=> AMP + Diphosphate + Benzoyl-CoA (R01422, EC 6.2.1.25). Catalysed by benzoate-CoA ligase: AT302_14885.
- 4-Hydroxy-3-methoxy-benzaldehyde => Vanillate. 4-Hydroxy-3-methoxy-benzaldehyde + NAD+ + H2O <=> Vanillate + NADH + H+ (R05699, EC 1.2.1.67). Catalysed by vanillin dehydrogenase: AT302_01615.
- Vanillate => 3,4-Dihydroxybenzoate. Vanillate + Oxygen + NADH + H+ <=> 3,4-Dihydroxybenzoate + NAD+ + H2O + Formaldehyde (R05274, EC 1.14.13.82). Catalysed by vanillate monooxygenase: AT302_09260; vanillate monooxygenase ferredoxin subunit: AT302_09255.
- 4-Hydroxybenzaldehyde => 4-Hydroxybenzoate. 4-Hydroxybenzaldehyde + NAD+ + H2O <=> 4-Hydroxybenzoate + NADH + H+ (R01293, EC 1.2.1.28). Catalysed by benzaldehyde dehydrogenase (NAD): AT302_09240.
- (S)-4-Hydroxymandelate => 4-Hydroxyphenylglyoxylate. (S)-4-Hydroxymandelate + Acceptor <=> 4-Hydroxyphenylglyoxylate + Reduced acceptor (R04160, EC 1.1.99.31). Catalysed by (S)-mandelate dehydrogenase: AT302_00440.
- 4-Hydroxyphenylglyoxylate => 4-Hydroxybenzaldehyde. 4-Hydroxyphenylglyoxylate <=> 4-Hydroxybenzaldehyde + CO2 (R02672, EC 4.1.1.7). Catalysed by benzoylformate decarboxylase: AT302_09235.
- (S)-Mandelate => alpha-Oxo-benzeneacetic acid. (S)-Mandelate + FMN <=> alpha-Oxo-benzeneacetic acid + Reduced FMN (R07664, EC 1.1.99.31). Catalysed by (S)-mandelate dehydrogenase: AT302_00440.
- alpha-Oxo-benzeneacetic acid => Benzaldehyde. alpha-Oxo-benzeneacetic acid <=> Benzaldehyde + CO2 (R01764, EC 4.1.1.7). Catalysed by benzoylformate decarboxylase: AT302_09235.
- Benzaldehyde => Benzoate. Benzaldehyde + NAD+ + H2O <=> Benzoate + NADH + H+ (R01419, EC 1.2.1.28). Catalysed by benzaldehyde dehydrogenase (NAD): AT302_09240.
- Phenol => 4-Hydroxybenzoate. 4-Hydroxybenzoate <=> Phenol + CO2 (R01238, EC 4.1.1.61). Catalysed by flavin prenyltransferase: AT302_05600.
- Nitrobenzene => Catechol. Nitrobenzene + Oxygen + NADH + H+ <=> Catechol + Nitrite + NAD+ (R07706, EC 1.14.12.23). Catalysed by naphthalene 1,2-dioxygenase ferredoxin component: AT302_02755; naphthalene 1,2-dioxygenase ferredoxin reductase component: AT302_02770.
- Crotonoyl-CoA => (S)-3-Hydroxybutanoyl-CoA. (S)-3-Hydroxybutanoyl-CoA <=> Crotonoyl-CoA + H2O (R03026, EC 4.2.1.17). Catalysed by enoyl-CoA hydratase: AT302_05370.
- Thiobenzamide => Thiobenzamide S-oxide. Thiobenzamide + Oxygen + NADPH + H+ <=> Thiobenzamide S-oxide + NADP+ + H2O (R07836, EC 1.14.13.-). Catalysed by monooxygenase: AT302_23730.
- Thiobenzamide S-oxide => Thiobenzamide S,S-dioxide. Thiobenzamide S-oxide + NADPH + H+ + Oxygen <=> Thiobenzamide S,S-dioxide + NADP+ + H2O (R07837, EC 1.14.13.-). Catalysed by monooxygenase: AT302_23730.
- Benzamide => Benzoate. Benzamide + H2O <=> Benzoate + Ammonia (R05590, EC 3.5.1.4). Catalysed by amidase: AT302_14410, AT302_20035.
- 2-Pyrone-4,6-dicarboxylate => (1E)-4-Oxobut-1-ene-1,2,4-tricarboxylate. 2-Pyrone-4,6-dicarboxylate + H2O <=> (1E)-4-Oxobut-1-ene-1,2,4-tricarboxylate (R04277, EC 3.1.1.57). Catalysed by 2-pyrone-4,6-dicarboxylate lactonase: AT302_25990.
- 5,5'-Dehydrodivanillate => 2,2',3-Trihydroxy-3'-methoxy-5,5'-dicarboxybiphenyl. 5,5'-Dehydrodivanillate + Oxygen + NADPH + H+ <=> 2,2',3-Trihydroxy-3'-methoxy-5,5'-dicarboxybiphenyl + NADP+ + H2O + Formaldehyde (R09275). Catalysed by 5,5'-dehydrodivanillate O-demethylase oxygenase subunit: AT302_05935.
- 4-[2-(5-Carboxy-2-hydroxy-3-methoxyphenyl)-2-oxoethylidene]-2-hydroxy-2-pentenedioate => 5-Carboxyvanillic acid. 4-[2-(5-Carboxy-2-hydroxy-3-methoxyphenyl)-2-oxoethylidene]-2-hydroxy-2-pentenedioate + H2O <=> 5-Carboxyvanillic acid + 4-Methylene-2-oxoglutarate (R09277). Catalysed by OH-DDVA meta-cleavage compound hydrolase: AT302_05950.

This pathway is Aminobenzoate degradation - Pandoraea norimbergensis.
KEGG pathway pnr00627
Class: Metabolism > Xenobiotics biodegradation and metabolism
